Organism: Thermocladium modestius. Proteins placed by automatic annotation (unreviewed entries).

Sub-pathway: isopentenyl diphosphate from (R)-mevalonate
Step 1 of 3: mevalonate kinase (EC 2.7.1.36). Genes: mvk (GCM10007981_12270, A0A830GWS8)
  (R)-mevalonate + ATP = (R)-5-phosphomevalonate + ADP + H(+) [RHEA:17065]

Pathway: isopentenyl diphosphate biosynthesis via mevalonate pathway (isoprenoid biosynthesis) in Thermocladium modestius.
